One subsystem of EMBL GEMs Hirschia baltica ATCC 49814, a genome-scale metabolic model of Hirschia baltica ATCC 49814: 15 reactions and 11 genes.
The model file names no subsystems; reactions are grouped by the subsystem or pathway that their identifiers have in BiGG, VMH, KEGG or MetaCyc, so a group may be only a fragment of its pathway.

- Acetyl-CoA + L-Homoserine <-> Coenzyme A + O Acetyl L homoserine in the cytosol. Homoserine O trans acetylase (EC 2.3.1.31), encoded by WP_015826297.1 or WP_015826496.1.
- Hydrogen sulfide + O Acetyl L homoserine -> Acetate + H+ + L-Homocysteine in the cytosol. O acetylhomoserine  thiol  lyase (EC 2.5.1.49), encoded by WP_015826297.1.
- S-Adenosyl-L-homocysteine + H2O <-> Adenosine + L-Homocysteine in the cytosol. Adenosylhomocysteinase (EC 3.3.1.1), encoded by WP_012778052.1.
- 5-Methyltetrahydrofolate + L-Homocysteine -> H+ + L-Methionine + 5,6,7,8-Tetrahydrofolate in the cytosol. Methionine synthase (EC 2.1.1.13), encoded by WP_015826227.1.
- ATP + H2O + L-Methionine -> S-Adenosyl-L-methionine + Phosphate + Diphosphate in the cytosol. Methionine adenosyltransferase (EC 2.5.1.6), encoded by WP_015828875.1.
- S-Adenosyl-L-methionine + Cytosine <-> S-Adenosyl-L-homocysteine + H+ + 5-Methylcytosine in the cytosol. Cytosine 5 methyltransferase (EC 2.1.1.37), encoded by WP_015826779.1.
- Hydrogen peroxide + L-Methionine -> H2O + L-Methionine Sulfoxide in the cytosol. Methionine oxidation (spontaneous), spontaneous (no gene).
- L-Methionine Sulfoxide + Reduced thioredoxin -> H2O + L-Methionine + Oxidized thioredoxin in the cytosol. L-methionine-S-oxide reductase (EC 1.8.4.14), encoded by WP_015828171.1 and WP_015828278.1.
- Hydrogen peroxide + L-Methionine -> H2O + L-methionine-R-sulfoxide in the cytosol. Methionine oxidation 2 (spontaneous), spontaneous (no gene).
- L-methionine-R-sulfoxide + Reduced thioredoxin -> H2O + L-Methionine + Oxidized thioredoxin in the cytosol. L-methionine-R-sulfoxide reductase (EC 1.8.4.14), encoded by WP_015826859.1 or (WP_015827057.1 and WP_015828171.1).
- 5-Methyltetrahydrofolate + L-Homocysteine -> L-Methionine + 5,6,7,8-Tetrahydrofolate in the cytosol. METS (EC 2.1.1.13), encoded by WP_015826227.1.
- L-Homoserine + Succinyl-CoA -> Coenzyme A + O-Succinyl-L-homoserine in the cytosol. Homoserine O-succinyltransferase (EC 2.3.1.46), encoded by WP_015826496.1.
- L-Cysteine + O-Succinyl-L-homoserine -> L-Cystathionine + H+ + Succinate in the cytosol. O-succinylhomoserine lyase (L-cysteine) (EC 2.5.1.48), encoded by WP_015826297.1.
- L-Cystathionine + H2O -> L-Homocysteine + Ammonium + Pyruvate in the cytosol. Cystathionine b-lyase (EC 4.4.1.8), encoded by WP_015826297.1 or WP_015827181.1.
- Hydrogen sulfide + O-Succinyl-L-homoserine -> H+ + L-Homocysteine + Succinate in the cytosol. O-succinylhomoserine lyase (H2S) (EC 2.5.1.48), encoded by WP_015826297.1.

Subsystem: Methionine Metabolism